UDP-N-acetyl-alpha-D-glucosamine biosynthesis in Phenylobacterium deserti

Class: Nucleotide-sugar biosynthesis. Proteins placed by automatic annotation (unreviewed entries).

Sub-pathway: UDP-N-acetyl-alpha-D-glucosamine from N-acetyl-alpha-D-glucosamine 1-phosphate
Step 1 of 1: UDP-N-acetylglucosamine diphosphorylase (EC 2.7.7.23); glucosamine-1-phosphate N-acetyltransferase (EC 2.3.1.157). Genes: glmU (DJ018_14740, A0A328AC54)
  N-acetyl-alpha-D-glucosamine 1-phosphate + UTP + H(+) = UDP-N-acetyl-alpha-D-glucosamine + diphosphate [RHEA:13509]
  alpha-D-glucosamine 1-phosphate + acetyl-CoA = N-acetyl-alpha-D-glucosamine 1-phosphate + CoA + H(+) [RHEA:13725]
